Chlorophyll biosynthesis (light-independent) in Pycnococcus provasolii

Class: Porphyrin-containing compound metabolism. Proteins placed by automatic annotation (unreviewed entries).

Member: ferredoxin:protochlorophyllide reductase (ATP-dependent) (EC 1.3.7.7). Genes: chlL (C0JWU9), PPROV_000603600 (A0A830HKW1)
  chlorophyllide a + oxidized 2[4Fe-4S]-[ferredoxin] + 2 ADP + 2 phosphate = protochlorophyllide a + reduced 2[4Fe-4S]-[ferredoxin] + 2 ATP + 2 H2O [RHEA:28202]
Other members. Genes: chlN (C0JWV0)
